Organism: Nonomuraea aridisoli. Proteins placed by automatic annotation (unreviewed entries).

Sub-pathway: CDP-diacylglycerol from sn-glycerol 3-phosphate
Step 3 of 3: phosphatidate cytidylyltransferase (EC 2.7.7.41). Genes: C1J01_21505 (A0A2W2ERV0)
  a 1,2-diacyl-sn-glycero-3-phosphate + CTP + H(+) = a CDP-1,2-diacyl-sn-glycerol + diphosphate [RHEA:16229]

Pathway: CDP-diacylglycerol biosynthesis (phospholipid metabolism) in Nonomuraea aridisoli.
